Amino acid metabolism > biosynthesis > shikimate family > tryptophan > anthranilate synthase heterodimer > subunit beta
Sorghum bicolor, MapMan bin assignment (PLAZA 5.0)

Identifier: 4.1.5.3.1.2
Parent bin: Amino acid metabolism > biosynthesis > shikimate family > tryptophan > anthranilate synthase heterodimer

Genes assigned to this bin (2):
- LOC110436279 (anthranilate synthase beta subunit 1, chloroplastic-like)
- LOC8063370 (anthranilate synthase beta subunit 2, chloroplastic)
